Regulon: snap_masked-scaffold1587-abinit-gene-1.12 targets (part 2 of 4)
Species: Eragrostis tef
Database: PlantRegMap
Method: promoter scan with the factor's binding motif, no further support

Genes with the motif in their promoter, continued:
maker-scaffold203-snap-gene-1.39, maker-scaffold1800-snap-gene-0.27, augustus_masked-scaffold1794-abinit-gene-2.4, maker-scaffold2788-augustus-gene-1.40, maker-scaffold1502-augustus-gene-0.29, maker-scaffold8699-snap-gene-0.7, maker-scaffold4349-snap-gene-1.45, maker-scaffold1969-augustus-gene-0.19, maker-scaffold5276-augustus-gene-0.24, maker-scaffold816-snap-gene-1.52, snap_masked-scaffold22-abinit-gene-1.17, maker-scaffold2418-augustus-gene-0.31, maker-scaffold3123-augustus-gene-1.29, maker-scaffold5709-augustus-gene-0.31, maker-scaffold9860-snap-gene-0.34, snap_masked-scaffold6229-abinit-gene-1.20, maker-scaffold2092-augustus-gene-1.23, maker-scaffold610-augustus-gene-2.60, maker-scaffold5841-snap-gene-2.49, maker-scaffold4594-snap-gene-0.34, maker-scaffold2865-snap-gene-1.49, augustus_masked-scaffold2165-abinit-gene-0.6, augustus_masked-scaffold2439-abinit-gene-0.1, maker-scaffold5643-augustus-gene-1.27, maker-scaffold5160-snap-gene-0.48,
augustus_masked-scaffold2099-abinit-gene-0.7, maker-scaffold3279-snap-gene-0.31, maker-scaffold1906-augustus-gene-2.44, maker-scaffold4860-snap-gene-0.41, maker-scaffold7192-augustus-gene-0.36, maker-scaffold783-augustus-gene-1.47, maker-scaffold1524-augustus-gene-0.32, maker-scaffold5048-snap-gene-0.15, maker-scaffold4723-snap-gene-1.51, maker-scaffold3490-snap-gene-0.31, maker-scaffold466-snap-gene-1.34, maker-scaffold1854-snap-gene-0.20, maker-scaffold767-augustus-gene-0.25, maker-scaffold250-snap-gene-0.27, maker-scaffold4944-snap-gene-0.31, maker-scaffold186-augustus-gene-0.26, maker-scaffold5283-augustus-gene-0.35, maker-scaffold1492-snap-gene-0.32, augustus_masked-scaffold2832-abinit-gene-0.2, maker-scaffold2713-snap-gene-0.24, maker-scaffold449-augustus-gene-2.30, maker-scaffold172-augustus-gene-1.16, maker-scaffold18575-augustus-gene-0.8, maker-scaffold1303-augustus-gene-1.19, augustus_masked-scaffold3171-abinit-gene-0.5,
maker-scaffold5937-snap-gene-0.21, maker-scaffold3353-augustus-gene-0.23, maker-scaffold3674-augustus-gene-1.31, maker-scaffold5146-augustus-gene-0.13, maker-scaffold141-augustus-gene-1.28, maker-scaffold3590-augustus-gene-1.31, maker-scaffold466-snap-gene-1.38, maker-scaffold4758-snap-gene-0.11, maker-scaffold1326-snap-gene-0.35, augustus_masked-scaffold3901-abinit-gene-1.5, maker-scaffold7689-augustus-gene-0.51, maker-scaffold3334-augustus-gene-2.26, maker-scaffold4798-snap-gene-2.58, maker-scaffold135-augustus-gene-1.39, maker-scaffold4944-augustus-gene-1.44, maker-scaffold3267-snap-gene-0.33, maker-scaffold13089-augustus-gene-0.17, maker-scaffold1780-augustus-gene-0.26, maker-scaffold1293-snap-gene-0.45, maker-scaffold2021-augustus-gene-0.32, maker-scaffold5539-snap-gene-0.39, maker-scaffold4301-augustus-gene-0.42, maker-scaffold1156-augustus-gene-1.30, maker-scaffold5154-augustus-gene-0.31, maker-scaffold3318-snap-gene-0.9,
maker-scaffold8989-snap-gene-0.1, maker-scaffold1753-snap-gene-0.37, maker-scaffold214-snap-gene-2.58, maker-scaffold974-snap-gene-0.52, maker-scaffold2045-augustus-gene-1.30, snap_masked-scaffold1197-abinit-gene-0.30, maker-scaffold6167-augustus-gene-1.23, maker-scaffold738-snap-gene-0.36, maker-scaffold404-augustus-gene-4.33, maker-scaffold6852-snap-gene-0.32, maker-scaffold914-snap-gene-2.35, maker-scaffold4359-augustus-gene-0.25, maker-scaffold1596-snap-gene-1.53, maker-scaffold1699-augustus-gene-0.11, maker-scaffold1389-augustus-gene-0.40, maker-scaffold2790-augustus-gene-0.37, snap_masked-scaffold12369-abinit-gene-0.21, maker-scaffold6476-augustus-gene-0.34, maker-scaffold2063-augustus-gene-0.14, maker-scaffold868-snap-gene-1.28, maker-scaffold7598-augustus-gene-0.33, maker-scaffold762-snap-gene-1.37, maker-scaffold5195-augustus-gene-0.13, snap_masked-scaffold1515-abinit-gene-0.14, snap_masked-scaffold7192-abinit-gene-0.31,
maker-scaffold7598-augustus-gene-0.28, maker-scaffold6542-snap-gene-0.31, maker-scaffold8269-augustus-gene-0.46, maker-scaffold3412-augustus-gene-1.26, maker-scaffold940-snap-gene-1.36, maker-scaffold7931-snap-gene-2.21, snap_masked-scaffold4918-abinit-gene-0.18, maker-scaffold1979-augustus-gene-1.24, maker-scaffold7034-snap-gene-1.40, maker-scaffold3619-snap-gene-0.17, augustus_masked-scaffold8542-abinit-gene-0.2, snap_masked-scaffold6229-abinit-gene-1.23, maker-scaffold7842-snap-gene-1.37, maker-scaffold157-augustus-gene-0.20, maker-scaffold1004-snap-gene-0.47, maker-scaffold3330-snap-gene-0.30, maker-scaffold1366-snap-gene-0.33, maker-scaffold9037-augustus-gene-0.10, maker-scaffold3234-snap-gene-0.59, snap_masked-scaffold3866-abinit-gene-1.10, maker-scaffold3449-snap-gene-1.42, maker-scaffold2155-snap-gene-2.36, maker-scaffold474-augustus-gene-0.37, maker-scaffold5289-augustus-gene-0.26, maker-scaffold3412-snap-gene-3.39,
maker-scaffold7338-snap-gene-0.39, maker-scaffold2822-augustus-gene-1.11, maker-scaffold4546-snap-gene-0.47, maker-scaffold3654-augustus-gene-1.30, snap_masked-scaffold2533-abinit-gene-1.14, maker-scaffold55-snap-gene-0.22, snap_masked-scaffold3548-abinit-gene-3.31, augustus_masked-scaffold1523-abinit-gene-1.3, maker-scaffold4452-augustus-gene-0.25, maker-scaffold6238-augustus-gene-0.31, maker-scaffold4494-snap-gene-0.16, augustus_masked-scaffold2406-abinit-gene-0.2, maker-scaffold10341-augustus-gene-0.11, maker-scaffold4897-augustus-gene-0.20, maker-scaffold775-snap-gene-0.20, maker-scaffold5738-augustus-gene-0.11, maker-scaffold1346-snap-gene-3.43, maker-scaffold15035-augustus-gene-0.7, maker-scaffold2-snap-gene-2.38, maker-scaffold2301-augustus-gene-1.50, maker-scaffold73-snap-gene-0.45, maker-scaffold5181-augustus-gene-0.33, maker-scaffold4278-augustus-gene-0.28, maker-scaffold4687-snap-gene-1.56, maker-scaffold2389-augustus-gene-0.30,
maker-scaffold4970-augustus-gene-0.35, maker-scaffold306-augustus-gene-1.45, maker-scaffold12077-snap-gene-0.71, maker-scaffold4106-augustus-gene-1.43, augustus_masked-scaffold3668-abinit-gene-1.2, maker-scaffold4930-augustus-gene-0.37, maker-scaffold1669-snap-gene-3.43, snap_masked-scaffold4674-abinit-gene-0.27, maker-scaffold6207-augustus-gene-0.28, maker-scaffold428-snap-gene-0.28, maker-scaffold89-augustus-gene-0.26, snap_masked-scaffold4940-abinit-gene-0.17, maker-scaffold1634-augustus-gene-0.30, maker-scaffold112-augustus-gene-0.22, maker-scaffold2528-augustus-gene-0.24, maker-scaffold11892-augustus-gene-0.11, snap_masked-scaffold17330-abinit-gene-0.10, maker-scaffold14396-augustus-gene-0.22, maker-scaffold4163-augustus-gene-1.34, augustus_masked-scaffold16000-abinit-gene-0.4, maker-scaffold5345-augustus-gene-0.31, maker-scaffold2443-augustus-gene-4.40, maker-scaffold19460-snap-gene-0.2, maker-scaffold1740-snap-gene-0.41, maker-scaffold767-augustus-gene-0.30,
snap_masked-scaffold12274-abinit-gene-0.3, augustus_masked-scaffold7562-abinit-gene-0.7, maker-scaffold798-augustus-gene-0.29, maker-scaffold304-snap-gene-3.39, maker-scaffold1999-augustus-gene-0.21, maker-scaffold527-snap-gene-0.27, maker-scaffold4609-augustus-gene-0.49, augustus_masked-scaffold4349-abinit-gene-2.5, maker-scaffold383-augustus-gene-0.23, maker-scaffold1404-augustus-gene-2.22, maker-scaffold2638-augustus-gene-1.41, snap_masked-scaffold3400-abinit-gene-3.22, maker-scaffold105-augustus-gene-4.47, maker-scaffold3350-augustus-gene-0.32, maker-scaffold2847-augustus-gene-1.34, maker-scaffold5347-augustus-gene-0.25, maker-scaffold520-snap-gene-3.34, maker-scaffold3010-augustus-gene-1.28, maker-scaffold7874-snap-gene-1.37, maker-scaffold10713-snap-gene-0.32, snap_masked-scaffold5002-abinit-gene-0.31, maker-scaffold226-augustus-gene-1.37, maker-scaffold1475-augustus-gene-0.16, maker-scaffold82-snap-gene-1.26, maker-scaffold5374-augustus-gene-0.20,
snap_masked-scaffold4076-abinit-gene-0.29, maker-scaffold8957-snap-gene-0.14, maker-scaffold1429-augustus-gene-2.44, maker-scaffold12841-snap-gene-0.12, maker-scaffold6042-snap-gene-0.51, augustus_masked-scaffold1866-abinit-gene-0.9, maker-scaffold983-snap-gene-0.43, maker-scaffold3490-augustus-gene-0.27, maker-scaffold9235-snap-gene-0.21, snap_masked-scaffold5977-abinit-gene-0.9, maker-scaffold2856-snap-gene-0.34, maker-scaffold1138-augustus-gene-0.27, maker-scaffold1673-augustus-gene-0.41, maker-scaffold442-augustus-gene-2.21, maker-scaffold1362-snap-gene-1.39, maker-scaffold890-snap-gene-0.38, maker-scaffold2172-augustus-gene-0.24, maker-scaffold35-snap-gene-1.38, augustus_masked-scaffold1156-abinit-gene-1.0, maker-scaffold1341-augustus-gene-1.37, maker-scaffold1208-augustus-gene-0.36, maker-scaffold738-augustus-gene-3.40, maker-scaffold7710-snap-gene-0.19, maker-scaffold1280-snap-gene-1.43, maker-scaffold4590-augustus-gene-0.31,
maker-scaffold119-augustus-gene-2.33, maker-scaffold9165-snap-gene-0.1, augustus_masked-scaffold3911-abinit-gene-0.2, maker-scaffold574-snap-gene-0.27, maker-scaffold8745-snap-gene-0.26, maker-scaffold1894-augustus-gene-1.34, maker-scaffold4534-snap-gene-0.7, maker-scaffold2654-snap-gene-1.49, maker-scaffold2301-augustus-gene-1.54, maker-scaffold2156-augustus-gene-0.31, maker-scaffold3701-snap-gene-0.45, augustus_masked-scaffold4644-abinit-gene-1.0, maker-scaffold5404-snap-gene-0.39, maker-scaffold759-snap-gene-0.37, maker-scaffold6078-augustus-gene-1.39, maker-scaffold635-snap-gene-1.20, maker-scaffold4190-augustus-gene-1.26, maker-scaffold3805-augustus-gene-0.28, maker-scaffold356-snap-gene-1.43, maker-scaffold11534-augustus-gene-0.5, snap_masked-scaffold3258-abinit-gene-0.17, maker-scaffold2572-augustus-gene-1.28, maker-scaffold12047-snap-gene-0.46, maker-scaffold7773-augustus-gene-0.32, maker-scaffold1808-snap-gene-1.37,
snap_masked-scaffold2274-abinit-gene-0.21, snap_masked-scaffold6906-abinit-gene-0.5, maker-scaffold9899-snap-gene-0.5, maker-scaffold4470-snap-gene-0.35, maker-scaffold13016-augustus-gene-0.16, augustus_masked-scaffold2776-abinit-gene-1.2, snap_masked-scaffold1732-abinit-gene-1.22, snap_masked-scaffold4891-abinit-gene-0.7, maker-scaffold2300-augustus-gene-1.11, maker-scaffold8157-augustus-gene-0.19, maker-scaffold3992-snap-gene-0.45, maker-scaffold6023-snap-gene-1.41, maker-scaffold11078-snap-gene-0.29, maker-scaffold1474-augustus-gene-0.18, maker-scaffold828-snap-gene-0.66, maker-scaffold6707-augustus-gene-1.20, maker-scaffold2175-snap-gene-0.42, maker-C8540427-augustus-gene-0.3, snap_masked-scaffold363-abinit-gene-0.7, maker-scaffold560-augustus-gene-0.27, maker-scaffold13801-augustus-gene-0.5, maker-scaffold17828-snap-gene-0.3, maker-scaffold4230-snap-gene-0.32, maker-scaffold2049-augustus-gene-1.15, maker-scaffold5373-snap-gene-1.44,
maker-scaffold7657-augustus-gene-0.19, maker-scaffold46-augustus-gene-0.34, maker-scaffold7205-snap-gene-1.23, augustus_masked-scaffold13382-abinit-gene-0.0, maker-scaffold3203-augustus-gene-1.49, maker-scaffold6042-augustus-gene-1.40, maker-scaffold449-augustus-gene-1.34, maker-scaffold4163-augustus-gene-1.30, snap_masked-scaffold4061-abinit-gene-0.3, snap_masked-scaffold3820-abinit-gene-0.30, maker-scaffold1628-snap-gene-0.23, augustus_masked-scaffold3928-abinit-gene-0.1, snap_masked-scaffold1770-abinit-gene-1.25, maker-scaffold624-augustus-gene-1.27, maker-scaffold1052-augustus-gene-2.32, maker-scaffold3878-snap-gene-0.29, maker-scaffold36-augustus-gene-0.35, maker-scaffold3353-augustus-gene-0.25, maker-scaffold781-snap-gene-4.62, maker-scaffold5889-augustus-gene-0.28, maker-scaffold2395-augustus-gene-1.27, maker-scaffold14763-snap-gene-0.0, maker-scaffold4222-augustus-gene-0.40, snap_masked-scaffold2903-abinit-gene-0.16, maker-scaffold5876-augustus-gene-0.33,
maker-scaffold2878-snap-gene-1.37, maker-scaffold2509-snap-gene-1.43, maker-scaffold599-augustus-gene-1.38, snap_masked-C8480515-abinit-gene-0.0, maker-scaffold1131-augustus-gene-0.24, maker-scaffold2868-snap-gene-1.56, maker-scaffold13065-snap-gene-0.28, maker-scaffold1418-augustus-gene-0.38, maker-scaffold4952-augustus-gene-0.37, maker-scaffold6096-augustus-gene-0.30, maker-scaffold3585-augustus-gene-0.20, maker-scaffold6491-augustus-gene-0.23, maker-scaffold2698-augustus-gene-1.11, maker-scaffold3048-snap-gene-0.36, maker-scaffold324-augustus-gene-1.29, maker-scaffold1278-augustus-gene-1.27, maker-scaffold3580-snap-gene-1.20, maker-scaffold3468-snap-gene-0.47, maker-scaffold1743-augustus-gene-0.31, augustus_masked-scaffold17594-abinit-gene-0.0, augustus_masked-scaffold710-abinit-gene-0.8, snap_masked-scaffold1346-abinit-gene-0.23, maker-scaffold880-snap-gene-1.34, maker-scaffold13239-augustus-gene-0.22, maker-scaffold5841-augustus-gene-2.41,
augustus_masked-scaffold914-abinit-gene-1.6, maker-scaffold1418-augustus-gene-0.39, maker-scaffold6027-augustus-gene-0.16, maker-scaffold2847-augustus-gene-2.32, maker-scaffold2528-snap-gene-1.51, maker-scaffold7907-augustus-gene-0.6, maker-scaffold3628-augustus-gene-0.37, maker-scaffold3803-snap-gene-0.34, maker-scaffold3942-augustus-gene-1.39, maker-scaffold2729-snap-gene-0.44, maker-scaffold592-augustus-gene-1.36, maker-scaffold9896-snap-gene-1.42, snap_masked-scaffold6052-abinit-gene-0.25, maker-scaffold288-augustus-gene-1.28, maker-scaffold5581-augustus-gene-0.18, maker-scaffold7168-snap-gene-0.33, maker-scaffold1672-augustus-gene-1.28, maker-scaffold8398-snap-gene-0.44, maker-scaffold5753-snap-gene-1.44, maker-scaffold7573-augustus-gene-0.7, snap_masked-scaffold3880-abinit-gene-0.16, maker-scaffold1429-snap-gene-2.52, maker-scaffold4515-snap-gene-0.36, maker-scaffold390-snap-gene-2.69, maker-scaffold5404-snap-gene-0.42,
maker-scaffold3405-augustus-gene-1.33, maker-scaffold895-augustus-gene-0.34, maker-scaffold7726-snap-gene-0.12, maker-scaffold325-augustus-gene-0.18, maker-scaffold10865-snap-gene-0.59, maker-scaffold3201-snap-gene-0.34, maker-scaffold8358-augustus-gene-0.18, maker-scaffold404-augustus-gene-6.25, maker-scaffold7822-snap-gene-0.38, maker-scaffold343-snap-gene-1.31, maker-scaffold13803-snap-gene-0.33, maker-scaffold1599-snap-gene-1.18, maker-scaffold1476-augustus-gene-0.41, maker-scaffold389-snap-gene-2.53, maker-scaffold611-augustus-gene-0.18, maker-scaffold2660-snap-gene-0.25, maker-scaffold20-augustus-gene-1.42, maker-scaffold3455-augustus-gene-0.33, maker-scaffold4918-snap-gene-1.42, maker-scaffold4314-augustus-gene-2.29, maker-scaffold2579-augustus-gene-0.15, maker-scaffold5830-snap-gene-0.29, maker-scaffold1147-snap-gene-0.25, augustus_masked-scaffold3250-abinit-gene-0.8, maker-scaffold2205-augustus-gene-2.10,
augustus_masked-scaffold7819-abinit-gene-0.4, maker-scaffold2403-snap-gene-0.48, maker-scaffold1068-snap-gene-1.34, maker-scaffold11148-snap-gene-0.17, maker-scaffold8066-augustus-gene-0.38, maker-scaffold10002-augustus-gene-0.44, maker-scaffold981-augustus-gene-0.30, maker-scaffold4508-augustus-gene-1.7, maker-scaffold3078-snap-gene-2.35, maker-scaffold233-augustus-gene-2.24, maker-scaffold5889-augustus-gene-0.29, maker-scaffold1875-augustus-gene-0.36, maker-scaffold356-augustus-gene-1.29, maker-scaffold467-snap-gene-1.30, maker-scaffold1118-snap-gene-1.37, snap_masked-scaffold201-abinit-gene-0.6, maker-scaffold12960-augustus-gene-0.8, maker-scaffold8066-augustus-gene-0.34, maker-scaffold11800-augustus-gene-0.14, maker-scaffold5841-snap-gene-2.44, maker-scaffold3203-snap-gene-3.20, maker-scaffold2029-snap-gene-1.18, maker-scaffold5768-augustus-gene-1.29, maker-scaffold30-snap-gene-0.32, maker-scaffold8398-augustus-gene-0.36,
maker-scaffold5973-snap-gene-1.18, maker-scaffold83-augustus-gene-0.29, maker-scaffold17415-snap-gene-0.21, augustus_masked-scaffold2567-abinit-gene-0.1, maker-scaffold8077-snap-gene-0.38, maker-scaffold5373-augustus-gene-1.36, maker-scaffold2345-augustus-gene-1.26, maker-scaffold8837-augustus-gene-0.44, maker-scaffold3039-augustus-gene-1.30, maker-scaffold1677-augustus-gene-0.16, maker-scaffold389-augustus-gene-0.40, maker-scaffold2244-snap-gene-3.46, maker-scaffold4696-augustus-gene-0.28, maker-scaffold456-snap-gene-0.44, maker-scaffold1654-snap-gene-0.35, maker-scaffold10264-snap-gene-0.25, maker-scaffold15874-snap-gene-0.18, augustus_masked-scaffold5558-abinit-gene-0.0, maker-scaffold14472-augustus-gene-0.26, augustus_masked-scaffold118-abinit-gene-0.6, maker-scaffold12557-snap-gene-0.10, maker-scaffold3842-snap-gene-0.42, maker-scaffold165-augustus-gene-2.29, maker-scaffold1511-augustus-gene-0.37, maker-scaffold8-augustus-gene-0.52,
maker-scaffold9482-augustus-gene-0.10, maker-scaffold2130-augustus-gene-3.28, maker-scaffold1104-snap-gene-2.28, snap_masked-scaffold7408-abinit-gene-0.14, maker-scaffold746-augustus-gene-0.44, maker-scaffold2688-snap-gene-0.54, maker-scaffold5524-augustus-gene-0.28, maker-scaffold6777-augustus-gene-0.48, maker-scaffold3936-augustus-gene-0.25, maker-scaffold72-snap-gene-1.31, snap_masked-scaffold1231-abinit-gene-0.13, maker-scaffold5643-snap-gene-0.26, snap_masked-scaffold130-abinit-gene-2.12, maker-scaffold315-augustus-gene-0.33, maker-scaffold2112-snap-gene-1.35, maker-scaffold404-augustus-gene-0.40, maker-scaffold4382-snap-gene-0.38, maker-scaffold2904-augustus-gene-0.45, maker-scaffold1426-snap-gene-0.19, augustus_masked-scaffold12-abinit-gene-0.7, maker-scaffold3818-augustus-gene-0.29, maker-scaffold6736-snap-gene-0.23, maker-scaffold1702-augustus-gene-0.34, maker-scaffold1346-augustus-gene-2.38, snap_masked-scaffold1245-abinit-gene-0.12,
maker-scaffold8520-snap-gene-1.16, maker-scaffold585-augustus-gene-1.45, maker-scaffold2130-snap-gene-3.32, maker-scaffold7005-augustus-gene-0.35, maker-scaffold3795-augustus-gene-1.57, maker-scaffold5477-augustus-gene-0.30, maker-scaffold1073-snap-gene-2.24, maker-scaffold5601-snap-gene-1.37, maker-scaffold3894-augustus-gene-0.15, maker-scaffold1278-augustus-gene-0.38, maker-scaffold10663-snap-gene-0.29, maker-scaffold5535-snap-gene-0.19, maker-scaffold7931-snap-gene-1.47, maker-scaffold171-snap-gene-0.25, maker-scaffold334-augustus-gene-0.26, maker-scaffold375-snap-gene-0.41, maker-scaffold5128-snap-gene-0.33, maker-scaffold2565-augustus-gene-0.39, snap_masked-scaffold5009-abinit-gene-0.23, maker-scaffold5272-augustus-gene-0.20, maker-scaffold15171-snap-gene-0.23, snap_masked-scaffold337-abinit-gene-1.11, maker-scaffold1523-snap-gene-3.52, augustus_masked-scaffold5739-abinit-gene-0.0, maker-scaffold202-snap-gene-2.47,
maker-scaffold6004-augustus-gene-0.46, maker-scaffold1642-augustus-gene-0.42, maker-scaffold8394-augustus-gene-0.11, maker-scaffold2922-augustus-gene-2.48, augustus_masked-scaffold8554-abinit-gene-0.10, maker-scaffold321-augustus-gene-1.31, maker-scaffold2244-augustus-gene-1.51, maker-scaffold3726-augustus-gene-1.24, maker-scaffold5761-snap-gene-1.20, maker-scaffold1145-snap-gene-0.30, maker-scaffold1407-augustus-gene-1.34, maker-scaffold9823-snap-gene-0.16, maker-scaffold1275-snap-gene-1.37, maker-scaffold5176-snap-gene-0.19, augustus_masked-scaffold827-abinit-gene-0.9, maker-scaffold9992-augustus-gene-0.36, maker-scaffold5207-snap-gene-0.32, maker-scaffold4286-snap-gene-0.27, maker-scaffold55-snap-gene-1.39, maker-scaffold913-snap-gene-0.34, maker-scaffold6342-snap-gene-0.37, maker-scaffold2418-augustus-gene-0.34, maker-scaffold2087-augustus-gene-0.9, maker-scaffold3316-snap-gene-0.40, maker-scaffold4300-augustus-gene-0.20,
maker-scaffold1156-snap-gene-2.36, snap_masked-scaffold1809-abinit-gene-0.16, maker-scaffold3682-augustus-gene-1.32, maker-scaffold1762-snap-gene-0.37, maker-scaffold14472-augustus-gene-0.28, maker-scaffold3365-augustus-gene-2.29, augustus_masked-scaffold6914-abinit-gene-0.0, maker-scaffold8066-augustus-gene-0.37, maker-scaffold146-augustus-gene-0.34, maker-scaffold5311-augustus-gene-0.30, maker-scaffold6292-augustus-gene-0.25, maker-scaffold1710-snap-gene-0.17, maker-scaffold1387-augustus-gene-0.34, maker-scaffold2223-snap-gene-1.11, maker-scaffold4295-snap-gene-0.35, maker-scaffold462-augustus-gene-3.39, maker-scaffold1325-augustus-gene-1.46, maker-scaffold8510-snap-gene-0.17, snap_masked-scaffold1850-abinit-gene-2.18, maker-scaffold1584-augustus-gene-0.19, maker-scaffold6542-snap-gene-0.32, augustus_masked-scaffold2636-abinit-gene-2.12, snap_masked-scaffold1882-abinit-gene-1.14, maker-scaffold895-augustus-gene-0.36, augustus_masked-scaffold1302-abinit-gene-1.7,
maker-scaffold19-snap-gene-1.19, maker-scaffold319-augustus-gene-1.22, maker-scaffold3688-snap-gene-1.34, maker-scaffold525-augustus-gene-1.32, maker-scaffold19190-snap-gene-0.4, maker-scaffold613-snap-gene-0.41, maker-scaffold2703-augustus-gene-0.32, maker-scaffold1669-snap-gene-1.28, snap_masked-scaffold9586-abinit-gene-0.9, snap_masked-scaffold4866-abinit-gene-0.22, maker-scaffold2400-augustus-gene-1.40, maker-scaffold1768-snap-gene-0.29, maker-scaffold441-snap-gene-1.39, snap_masked-scaffold590-abinit-gene-1.19, maker-scaffold1314-snap-gene-1.37, maker-scaffold1130-augustus-gene-1.24, maker-scaffold1490-augustus-gene-1.40, maker-scaffold4685-augustus-gene-0.32, maker-scaffold6690-snap-gene-0.20, maker-scaffold4833-augustus-gene-0.18, snap_masked-scaffold3110-abinit-gene-0.14, maker-scaffold11806-augustus-gene-0.8, maker-scaffold2908-augustus-gene-0.14, maker-scaffold3749-snap-gene-0.42, maker-scaffold913-augustus-gene-0.26,
maker-scaffold12897-augustus-gene-0.12, maker-scaffold2924-augustus-gene-0.31, maker-scaffold1166-snap-gene-0.42, maker-scaffold5251-augustus-gene-0.10, maker-scaffold461-snap-gene-3.32, maker-scaffold462-augustus-gene-2.33, maker-scaffold1839-snap-gene-0.37, maker-scaffold8020-snap-gene-0.31, maker-scaffold5727-augustus-gene-0.21, snap_masked-scaffold4327-abinit-gene-0.19, maker-scaffold5068-snap-gene-0.26, maker-scaffold610-augustus-gene-1.41, maker-scaffold4637-augustus-gene-1.25, maker-scaffold4033-augustus-gene-1.14, augustus_masked-scaffold389-abinit-gene-0.2, maker-scaffold16122-snap-gene-0.18, maker-scaffold435-snap-gene-1.54, snap_masked-scaffold194-abinit-gene-0.25, maker-scaffold1820-snap-gene-1.44, maker-scaffold3210-augustus-gene-1.28, maker-scaffold11158-snap-gene-0.46, maker-scaffold6229-snap-gene-1.35, maker-scaffold16012-snap-gene-0.51, maker-scaffold2443-snap-gene-1.38, maker-scaffold3539-augustus-gene-0.25,
maker-scaffold4295-snap-gene-0.40, maker-scaffold1092-snap-gene-0.32, maker-scaffold1215-augustus-gene-0.42, maker-scaffold3368-snap-gene-1.39, maker-scaffold1384-augustus-gene-0.21, maker-scaffold3306-augustus-gene-0.37, maker-scaffold1614-augustus-gene-1.34, maker-scaffold4320-augustus-gene-0.31, maker-scaffold2156-snap-gene-1.47, maker-scaffold4427-snap-gene-0.30, maker-scaffold1769-snap-gene-0.29, maker-scaffold5040-augustus-gene-0.26, maker-scaffold3140-snap-gene-0.35, maker-scaffold12-augustus-gene-0.42, maker-scaffold4798-snap-gene-0.49, maker-scaffold1314-snap-gene-3.53, maker-scaffold4083-snap-gene-0.25, snap_masked-scaffold17871-abinit-gene-0.0, snap_masked-scaffold269-abinit-gene-1.12, maker-scaffold783-augustus-gene-1.46, maker-scaffold18379-augustus-gene-0.7, maker-scaffold214-augustus-gene-0.30, maker-scaffold2244-augustus-gene-4.46, maker-scaffold3548-augustus-gene-3.48, maker-scaffold4967-snap-gene-1.26,
maker-scaffold2777-augustus-gene-1.40, maker-scaffold1118-snap-gene-2.39, maker-scaffold9768-augustus-gene-0.33, maker-scaffold5339-snap-gene-0.43, augustus_masked-scaffold894-abinit-gene-0.1, maker-scaffold1062-snap-gene-4.27, maker-scaffold16781-augustus-gene-0.4, maker-scaffold1753-snap-gene-1.36, maker-scaffold4793-augustus-gene-0.20, maker-scaffold474-augustus-gene-0.34, maker-scaffold21670-snap-gene-0.4, maker-scaffold803-augustus-gene-1.57, maker-scaffold12077-augustus-gene-0.53, maker-scaffold2779-augustus-gene-1.53, maker-scaffold1667-snap-gene-1.16, maker-scaffold2434-snap-gene-0.37, augustus_masked-scaffold2557-abinit-gene-0.7, maker-scaffold1045-snap-gene-0.27, maker-scaffold1508-snap-gene-1.47, maker-scaffold5499-snap-gene-0.36, augustus_masked-scaffold2607-abinit-gene-0.5, maker-scaffold6771-augustus-gene-0.41, maker-scaffold8466-augustus-gene-0.42, snap_masked-scaffold1003-abinit-gene-0.23, maker-scaffold358-augustus-gene-0.21,
maker-scaffold10065-snap-gene-0.17, maker-scaffold7338-snap-gene-0.37, augustus_masked-scaffold346-abinit-gene-2.9, snap_masked-scaffold2344-abinit-gene-0.16, maker-scaffold610-augustus-gene-0.36, augustus_masked-scaffold367-abinit-gene-0.3, maker-scaffold5493-augustus-gene-0.32, augustus_masked-C8388647-abinit-gene-0.0, maker-scaffold1152-snap-gene-0.36, maker-scaffold5682-snap-gene-0.51, maker-scaffold5530-snap-gene-0.36, augustus_masked-scaffold806-abinit-gene-1.8, snap_masked-scaffold11704-abinit-gene-0.5, augustus_masked-scaffold4937-abinit-gene-0.3, augustus_masked-scaffold3716-abinit-gene-1.3, maker-scaffold6884-augustus-gene-0.39, maker-scaffold18398-snap-gene-0.3, maker-scaffold1676-snap-gene-0.32, maker-scaffold3548-augustus-gene-1.53, maker-scaffold159-augustus-gene-1.40, snap_masked-scaffold2162-abinit-gene-0.25, maker-scaffold7012-augustus-gene-0.22, maker-scaffold815-augustus-gene-1.36, maker-scaffold7587-snap-gene-1.31, maker-scaffold8436-augustus-gene-0.20,
maker-scaffold4431-snap-gene-1.41, snap_masked-scaffold5389-abinit-gene-0.13, maker-scaffold722-snap-gene-4.50, maker-scaffold2987-augustus-gene-0.32, maker-scaffold1056-snap-gene-0.47, augustus_masked-scaffold554-abinit-gene-1.7, snap_masked-scaffold3204-abinit-gene-0.27, augustus_masked-scaffold4823-abinit-gene-0.13, snap_masked-scaffold1798-abinit-gene-0.17, maker-scaffold2360-augustus-gene-2.48, snap_masked-scaffold7932-abinit-gene-0.17, maker-scaffold768-snap-gene-1.27, maker-scaffold3668-augustus-gene-0.25, maker-scaffold15942-augustus-gene-0.21, maker-scaffold592-augustus-gene-1.34, maker-scaffold1062-snap-gene-2.51, maker-scaffold3028-snap-gene-1.17, maker-scaffold843-augustus-gene-0.26, maker-scaffold3389-snap-gene-0.26, maker-scaffold6006-augustus-gene-0.14, maker-scaffold7369-augustus-gene-0.33, augustus_masked-scaffold984-abinit-gene-2.1, maker-scaffold573-snap-gene-0.28, snap_masked-scaffold5858-abinit-gene-0.8, snap_masked-scaffold826-abinit-gene-1.14,
maker-scaffold5186-snap-gene-0.30, maker-scaffold99-augustus-gene-2.37, augustus_masked-scaffold6255-abinit-gene-1.6, maker-scaffold5661-augustus-gene-0.6, maker-scaffold1701-augustus-gene-2.33, maker-scaffold5030-augustus-gene-0.32, maker-scaffold2325-augustus-gene-0.26, snap_masked-scaffold5398-abinit-gene-0.23, maker-scaffold12414-snap-gene-0.5, maker-scaffold9320-snap-gene-0.36, maker-scaffold1315-augustus-gene-0.24, snap_masked-scaffold1510-abinit-gene-1.22, snap_masked-scaffold2828-abinit-gene-0.27, maker-scaffold6023-snap-gene-0.43, maker-scaffold8249-snap-gene-0.27, maker-scaffold3336-augustus-gene-0.29, maker-scaffold640-snap-gene-0.30, augustus_masked-scaffold7933-abinit-gene-0.1, snap_masked-scaffold10273-abinit-gene-0.13, maker-scaffold8652-augustus-gene-0.22, augustus_masked-scaffold482-abinit-gene-0.8, maker-scaffold662-snap-gene-0.14, maker-scaffold4484-snap-gene-0.38, snap_masked-scaffold4212-abinit-gene-0.19, maker-scaffold1622-snap-gene-0.37,
maker-scaffold299-augustus-gene-0.2, maker-scaffold7181-snap-gene-0.26, maker-scaffold1075-augustus-gene-1.21, maker-scaffold2118-snap-gene-1.34, maker-scaffold7883-augustus-gene-0.17, maker-scaffold955-snap-gene-2.59, maker-scaffold131-snap-gene-0.30, maker-scaffold6823-augustus-gene-1.26, augustus_masked-scaffold3997-abinit-gene-1.3, maker-scaffold7401-augustus-gene-0.36, maker-scaffold7927-augustus-gene-0.18, maker-scaffold624-augustus-gene-0.39, snap_masked-scaffold2714-abinit-gene-1.18, snap_masked-scaffold8977-abinit-gene-0.7, maker-scaffold105-augustus-gene-1.45, maker-scaffold5731-snap-gene-0.44, maker-scaffold5784-snap-gene-0.36, maker-scaffold3685-augustus-gene-0.32, maker-scaffold3767-snap-gene-0.42, augustus_masked-scaffold5804-abinit-gene-0.12, snap_masked-scaffold7731-abinit-gene-0.15, maker-scaffold204-snap-gene-1.25, augustus_masked-scaffold319-abinit-gene-1.6, maker-scaffold3701-augustus-gene-0.39, maker-scaffold6096-augustus-gene-0.33,
maker-scaffold738-snap-gene-2.58, maker-scaffold4009-augustus-gene-0.37, maker-scaffold1767-snap-gene-1.34, maker-scaffold10288-snap-gene-0.25, augustus_masked-scaffold475-abinit-gene-0.0, maker-scaffold2049-snap-gene-1.21, augustus_masked-scaffold8772-abinit-gene-0.6, maker-scaffold19078-augustus-gene-0.6, maker-scaffold373-snap-gene-1.59, maker-scaffold1138-snap-gene-1.42, snap_masked-scaffold2093-abinit-gene-1.7, snap_masked-scaffold991-abinit-gene-0.16, snap_masked-scaffold4696-abinit-gene-2.15, augustus_masked-scaffold3293-abinit-gene-0.15, maker-scaffold16381-augustus-gene-0.11, maker-scaffold816-snap-gene-1.50, maker-scaffold1098-augustus-gene-0.26, maker-scaffold1361-snap-gene-2.29, maker-scaffold8431-snap-gene-0.24, maker-scaffold3234-augustus-gene-0.51, augustus_masked-scaffold1109-abinit-gene-1.5, maker-scaffold3544-snap-gene-0.25, snap_masked-scaffold3997-abinit-gene-1.31, augustus_masked-scaffold114-abinit-gene-0.2, maker-scaffold2264-snap-gene-0.55,
maker-scaffold1822-snap-gene-0.30, snap_masked-scaffold3173-abinit-gene-0.23, maker-scaffold1327-snap-gene-3.39, maker-scaffold10133-augustus-gene-0.40, maker-scaffold708-snap-gene-0.35, maker-scaffold643-snap-gene-1.51, maker-scaffold6398-snap-gene-0.39, maker-scaffold293-augustus-gene-0.49, maker-scaffold2913-augustus-gene-2.31, maker-scaffold3971-snap-gene-0.80, snap_masked-scaffold10579-abinit-gene-0.13, maker-scaffold5655-snap-gene-0.42, maker-scaffold9268-augustus-gene-0.35, maker-scaffold414-snap-gene-0.37, snap_masked-scaffold130-abinit-gene-3.10, maker-scaffold5957-augustus-gene-0.19, snap_masked-scaffold2722-abinit-gene-0.15, maker-scaffold5668-snap-gene-0.38, maker-scaffold1438-snap-gene-0.29, maker-scaffold4508-augustus-gene-0.45, maker-scaffold10236-snap-gene-0.48, augustus_masked-scaffold8630-abinit-gene-0.1, snap_masked-scaffold9240-abinit-gene-0.16, augustus_masked-scaffold5283-abinit-gene-0.10, maker-scaffold2578-snap-gene-1.34,
maker-scaffold7028-snap-gene-0.42, maker-scaffold5567-augustus-gene-1.50, maker-scaffold5820-snap-gene-0.34, maker-scaffold3581-augustus-gene-0.23, maker-scaffold733-augustus-gene-1.15, maker-scaffold815-snap-gene-1.50, maker-scaffold2258-augustus-gene-0.26, snap_masked-scaffold1068-abinit-gene-0.13, maker-scaffold9516-augustus-gene-0.53, maker-scaffold879-snap-gene-0.25, maker-scaffold7801-augustus-gene-0.9, maker-scaffold9900-snap-gene-0.4, maker-scaffold3460-augustus-gene-0.36, maker-scaffold7136-augustus-gene-0.8, snap_masked-scaffold1346-abinit-gene-0.29, maker-scaffold209-augustus-gene-1.22, augustus_masked-scaffold1257-abinit-gene-0.10, maker-scaffold10387-augustus-gene-0.13, augustus_masked-scaffold1068-abinit-gene-2.0, maker-scaffold22266-snap-gene-0.5, maker-scaffold1003-snap-gene-0.37, maker-scaffold1057-snap-gene-1.46, maker-scaffold7430-snap-gene-0.6, maker-scaffold4873-snap-gene-0.28, maker-scaffold3300-augustus-gene-0.13
